Coenzyme A biosynthesis in Xenorhabdus koppenhoeferi

Class: Cofactor biosynthesis. Proteins placed by automatic annotation (unreviewed entries).

Sub-pathway: CoA from (R)-pantothenate
Step 1 of 5: pantothenate kinase (EC 2.7.1.33). Genes: coaA (SAMN05421784_1697, A0A1I7KKB1)
  (R)-pantothenate + ATP = (R)-4'-phosphopantothenate + ADP + H(+) [RHEA:16373]
Step 3 of 5: phosphopantothenoylcysteine decarboxylase (EC 4.1.1.36); phosphopantothenate--cysteine ligase (CTP) (EC 6.3.2.5). Genes: coaBC (SAMN05421784_12738, A0A1I7J5R7)
  N-[(R)-4-phosphopantothenoyl]-L-cysteine + H(+) = (R)-4'-phosphopantetheine + CO2 [RHEA:16793]
  (R)-4'-phosphopantothenate + L-cysteine + CTP = N-[(R)-4-phosphopantothenoyl]-L-cysteine + CMP + diphosphate + H(+) [RHEA:19397]
Step 4 of 5: pantetheine-phosphate adenylyltransferase (EC 2.7.7.3). Genes: coaD (SAMN05421784_12729, A0A1I7J5C9)
  (R)-4'-phosphopantetheine + ATP + H(+) = 3'-dephospho-CoA + diphosphate [RHEA:19801]
Step 5 of 5: dephospho-CoA kinase (EC 2.7.1.24). Genes: coaE (SAMN05421784_12045, A0A1I7IFB7)
  3'-dephospho-CoA + ATP = ADP + CoA + H(+) [RHEA:18245]
